7-cyano-7-deazaguanine biosynthesis in Thiobacillus denitrificans ATCC 25259

Class: Purine metabolism. Proteins placed by automatic annotation (unreviewed entries).

Member: 6-carboxytetrahydropterin synthase (EC 4.1.2.50). Genes: Tbd_2314 (Q3SGI3), Tbd_2184 (Q3SGV6)
  7,8-dihydroneopterin 3'-triphosphate + H2O = 6-carboxy-5,6,7,8-tetrahydropterin + triphosphate + acetaldehyde + 2 H(+) [RHEA:27966]
Member: 7-carboxy-7-deazaguanine synthase (EC 4.3.99.3). Genes: queE (Tbd_2203, Q3SGT7)
  6-carboxy-5,6,7,8-tetrahydropterin + H(+) = 7-carboxy-7-carbaguanine + NH4(+) [RHEA:27974]
